MapMan bin: Secondary metabolism > betaines > glycinebetaine biosynthesis > choline monooxygenase
Species: Miscanthus sinensis
Database: MapMan bin assignment (PLAZA 5.0)
Identifier: 9.3.1.1
Parent bin: Secondary metabolism > betaines > glycinebetaine biosynthesis

Genes assigned to this bin (2):
- Misin18G249700
- Misin19G241300
